L-isoleucine biosynthesis in Mesobacillus zeae

Class: Amino-acid biosynthesis. Proteins placed by automatic annotation (unreviewed entries).

Sub-pathway: 2-oxobutanoate from L-threonine
Step 1 of 1: threonine ammonia-lyase (EC 4.3.1.19). Genes: ilvA (D1970_13570, A0A398B407)
  L-threonine = 2-oxobutanoate + NH4(+) [RHEA:22108]

Sub-pathway: L-isoleucine from 2-oxobutanoate
Step 1 of 4: acetolactate synthase (EC 2.2.1.6). Genes: D1970_17140 (A0A398B069), D1970_17145 (A0A398B2Z3)
  2 pyruvate + H(+) = (2S)-2-acetolactate + CO2 [RHEA:25249]
Step 2 of 4: ketol-acid reductoisomerase (NADP(+)) (EC 1.1.1.86); ketol-acid reductoisomerase [NAD(P)(+)] (EC 1.1.1.383). Genes: ilvC (D1970_17150, A0A398B002)
  (2R)-2,3-dihydroxy-3-methylbutanoate + NADP(+) = (2S)-2-acetolactate + NADPH + H(+) [RHEA:22068]
  (2R,3R)-2,3-dihydroxy-3-methylpentanoate + NADP(+) = (S)-2-ethyl-2-hydroxy-3-oxobutanoate + NADPH + H(+) [RHEA:13493]
Step 3 of 4: dihydroxy-acid dehydratase (EC 4.2.1.9). Genes: ilvD (D1970_13630, A0A398B8Y6)
  (2R,3R)-2,3-dihydroxy-3-methylpentanoate = (S)-3-methyl-2-oxopentanoate + H2O [RHEA:27694]
  (2R)-2,3-dihydroxy-3-methylbutanoate = 3-methyl-2-oxobutanoate + H2O [RHEA:24809]
Step 4 of 4: branched-chain-amino-acid transaminase (EC 2.6.1.42). Genes: ilvE (D1970_17135, A0A398B648)
  L-isoleucine + 2-oxoglutarate = (S)-3-methyl-2-oxopentanoate + L-glutamate [RHEA:24801]
  L-leucine + 2-oxoglutarate = 4-methyl-2-oxopentanoate + L-glutamate [RHEA:18321]
  L-valine + 2-oxoglutarate = 3-methyl-2-oxobutanoate + L-glutamate [RHEA:24813]
